FAD biosynthesis in Flavobacterium fluvii

Class: Cofactor biosynthesis. Proteins placed by automatic annotation (unreviewed entries).

Sub-pathway: FAD from FMN
Step 1 of 1: FAD synthase (EC 2.7.7.2); riboflavin kinase (EC 2.7.1.26). Genes: SAMN05443549_101725 (A0A1M5FCN0)
  FMN + ATP + H(+) = FAD + diphosphate [RHEA:17237]
  riboflavin + ATP = FMN + ADP + H(+) [RHEA:14357]
